Organism: Aminipila terrae. Proteins placed by automatic annotation (unreviewed entries).

Sub-pathway: L-valine from pyruvate
Step 1 of 4: acetolactate synthase (EC 2.2.1.6). Genes: ilvB (Ami3637_06995, A0A6P1MDT3), ilvN (Ami3637_06990, A0A6P1MEB8)
  2 pyruvate + H(+) = (2S)-2-acetolactate + CO2 [RHEA:25249]
Step 2 of 4: ketol-acid reductoisomerase (NADP(+)) (EC 1.1.1.86); ketol-acid reductoisomerase [NAD(P)(+)] (EC 1.1.1.383). Genes: ilvC (Ami3637_06985, A0A6P1MC16)
  (2R)-2,3-dihydroxy-3-methylbutanoate + NADP(+) = (2S)-2-acetolactate + NADPH + H(+) [RHEA:22068]
  (2R,3R)-2,3-dihydroxy-3-methylpentanoate + NADP(+) = (S)-2-ethyl-2-hydroxy-3-oxobutanoate + NADPH + H(+) [RHEA:13493]
Step 4 of 4: branched-chain-amino-acid transaminase (EC 2.6.1.42). Genes: Ami3637_12740 (A0A6P1MNA0)
  L-isoleucine + 2-oxoglutarate = (S)-3-methyl-2-oxopentanoate + L-glutamate [RHEA:24801]
  L-leucine + 2-oxoglutarate = 4-methyl-2-oxopentanoate + L-glutamate [RHEA:18321]
  L-valine + 2-oxoglutarate = 3-methyl-2-oxobutanoate + L-glutamate [RHEA:24813]

Pathway: L-valine biosynthesis (amino-acid biosynthesis) in Aminipila terrae.
